A KEGG organism pathway
Organism: Variovorax boronicumulans (Prokaryotes > Bacteria > Betaproteobacteria > Variovorax)
Projected from a reference pathway through KEGG orthologs, so not all of it need apply to this organism.

## Reactions
- Succinate + Quinone => Fumarate + Hydroquinone. Quinone + Succinate <=> Hydroquinone + Fumarate (R02164, EC 1.3.5.1). Catalysed by succinate dehydrogenase flavoprotein subunit: CKY39_25610; succinate dehydrogenase iron-sulfur subunit: sdhB (CKY39_25615); succinate dehydrogenase cytochrome b subunit: sdhC (CKY39_25600); succinate dehydrogenase membrane anchor subunit: sdhD (CKY39_25605).
- Ubiquinone + NADH + H+ => Ubiquinol + NAD+. Ubiquinone + NADH + H+ + 4 H+ <=> Ubiquinol + NAD+ + 4 H+ (R11945, EC 7.1.1.2). Catalysed by NADH-quinone oxidoreductase subunit A: CKY39_22795; NADH-quinone oxidoreductase subunit B: CKY39_22790; NADH-quinone oxidoreductase subunit C: CKY39_22785; NADH-quinone oxidoreductase subunit D: CKY39_22780; NADH-quinone oxidoreductase subunit E: CKY39_22775; NADH-quinone oxidoreductase subunit F: CKY39_22770; NADH-quinone oxidoreductase subunit G: CKY39_22765; NADH-quinone oxidoreductase subunit H: CKY39_22760; NADH-quinone oxidoreductase subunit I: CKY39_22755; NADH-quinone oxidoreductase subunit J: CKY39_22750; NADH-quinone oxidoreductase subunit K: CKY39_22745; NADH-quinone oxidoreductase subunit L: CKY39_22740; NADH-quinone oxidoreductase subunit M: CKY39_22735; NADH-quinone oxidoreductase subunit N: CKY39_22730.

## Other genes on the map
- CKY39_10225: NAD(P)/FAD-dependent oxidoreductase [K03885; EC 1.6.5.9]
- CKY39_23865: FAD-dependent oxidoreductase [K03885; EC 1.6.5.9]
- petA (CKY39_06130): ubiquinol-cytochrome c reductase iron-sulfur subunit [K00411; EC 7.1.1.8]
- CKY39_06135: cytochrome b [K00412]
- CKY39_06140: cytochrome c1 [K00413]
- CKY39_27565: protoheme IX farnesyltransferase [K02257; EC 2.5.1.141]
- cyoD (CKY39_07580): cytochrome o ubiquinol oxidase subunit IV [K02300]
- CKY39_32120: cytochrome C oxidase subunit IV [K02277; EC 7.1.1.9]
- CKY39_27590: cytochrome c oxidase subunit 3 [K02276; EC 7.1.1.9]
- CKY39_32125: bb3-type cytochrome oxidase subunit IV [K02276; EC 7.1.1.9]
- CKY39_32130: bb3-type cytochrome oxidase subunit III [K02276; EC 7.1.1.9]
- ctaD (CKY39_27605): cytochrome c oxidase subunit I [K02274; EC 7.1.1.9]
- CKY39_32135: cytochrome c oxidase subunit I [K02274; EC 7.1.1.9]
- coxB (CKY39_27610): cytochrome c oxidase subunit II [K02275; EC 7.1.1.9]
- CKY39_32140: cytochrome B [K02275; EC 7.1.1.9]
- CKY39_27600: cytochrome c oxidase assembly protein [K02258]
- CKY39_27570: heme A synthase [K02259; EC 1.17.99.9]
- ccoN (CKY39_26830): cytochrome-c oxidase, cbb3-type subunit I [K00404; EC 7.1.1.9]
- ccoO (CKY39_26825): cytochrome-c oxidase, cbb3-type subunit II [K00405]
- CKY39_26820: CcoQ/FixQ family Cbb3-type cytochrome c oxidase assembly chaperone [K00407]
- ccoP (CKY39_26815): cytochrome-c oxidase, cbb3-type subunit III [K00406]
- cyoC (CKY39_07585): cytochrome o ubiquinol oxidase subunit III [K02299]
- cyoB (CKY39_07590): cytochrome o ubiquinol oxidase subunit I [K02298; EC 7.1.1.3]
- cyoA (CKY39_07595): ubiquinol oxidase subunit II [K02297; EC 7.1.1.3]
- CKY39_10250: cytochrome ubiquinol oxidase subunit I [K00425; EC 7.1.1.7]
- CKY39_13545: cytochrome d terminal oxidase subunit 1 [K00425; EC 7.1.1.7]
- CKY39_10255: cytochrome BD ubiquinol oxidase subunit II [K00426; EC 7.1.1.7]
- cydB (CKY39_13550): cytochrome d ubiquinol oxidase subunit II [K00426; EC 7.1.1.7]
- CKY39_13555: cytochrome bd-I oxidase subunit CydX [K00424; EC 7.1.1.7]
- CKY39_06515: cytochrome c family protein [K08738]
- CKY39_15400: cytochrome C [K08738]
- CKY39_15690: cytochrome C' [K08738]
- CKY39_22530: cytochrome C [K08738]
- CKY39_30950: cytochrome C [K08738]
- CKY39_29975: F0F1 ATP synthase subunit alpha [K02111; EC 7.1.2.2, 7.2.2.1]
- atpD (CKY39_29965): F0F1 ATP synthase subunit beta [K02112; EC 7.1.2.2, 7.2.2.1]
- CKY39_29970: F0F1 ATP synthase subunit gamma [K02115]
- CKY39_29980: F0F1 ATP synthase subunit delta [K02113]
- CKY39_29960: F0F1 ATP synthase subunit epsilon [K02114]
- CKY39_29995: F0F1 ATP synthase subunit A [K02108]
- CKY39_29985: F0F1 ATP synthase subunit B [K02109]
- CKY39_02085: F0F1 ATP synthase subunit C [K02110]
- CKY39_29990: F0F1 ATP synthase subunit C [K02110]
- CKY39_19160: inorganic diphosphatase [K01507; EC 3.6.1.1]
- ppk1 (CKY39_19455): polyphosphate kinase 1 [K00937; EC 2.7.4.1]
- ppk2 (CKY39_08540): polyphosphate kinase 2 [K22468; EC 2.7.4.34]

## Compounds on the reference map, across all species
H2O; ATP; NAD+; NADH; Oxygen; ADP; Orthophosphate; Diphosphate; Succinate; H+; Fumarate; Triphosphate

The pathway described above: Oxidative phosphorylation - Variovorax boronicumulans
KEGG pathway vbo00190
Class: Metabolism > Energy metabolism

## Modules complete in this genome
- Cytochrome c oxidase, cbb3-type (M00156)
- Cytochrome bd ubiquinol oxidase (M00153)
- NADH:quinone oxidoreductase, prokaryotes (M00144)
- Succinate dehydrogenase, prokaryotes (M00149)
- Cytochrome bc1 complex respiratory unit (M00151)
- Cytochrome c oxidase, prokaryotes (M00155)
- Cytochrome o ubiquinol oxidase (M00417)
- F-type ATPase, prokaryotes and chloroplasts (M00157)
